Pathway: Pyruvate metabolism - Arthrobacter oryzae
KEGG pathway aod00620
Organism: Arthrobacter oryzae (Prokaryotes > Bacteria > Actinomycetota > Arthrobacter)
The steps and any description are KEGG's general ones. This genome's genes are matched to them by orthology.
Class: Metabolism > Carbohydrate metabolism

## Pyruvate oxidation, pyruvate => acetyl-CoA (module M00307, complete in this genome)
1) Pyruvate + Thiamin diphosphate => 2-(alpha-Hydroxyethyl)thiamine diphosphate. Pyruvate + Thiamin diphosphate <=> 2-(alpha-Hydroxyethyl)thiamine diphosphate + CO2 (R00014, EC 1.2.4.1). Catalysed by pyruvate dehydrogenase E1 component subunit alpha: pdhA (Q8Z05_10540); pyruvate dehydrogenase E1 component subunit beta: Q8Z05_10535; pyruvate dehydrogenase E1 component: aceE (Q8Z05_04040), aceE (Q8Z05_20485).
2) 2-(alpha-Hydroxyethyl)thiamine diphosphate + Enzyme N6-(lipoyl)lysine <=> [Dihydrolipoyllysine-residue acetyltransferase] S-acetyldihydrolipoyllysine + Thiamin diphosphate (R03270, EC 1.2.4.1). Catalysed by pyruvate dehydrogenase E1 component subunit alpha: pdhA; pyruvate dehydrogenase E1 component subunit beta: Q8Z05_10535; pyruvate dehydrogenase E1 component: aceE.
3) [Dihydrolipoyllysine-residue acetyltransferase] S-acetyldihydrolipoyllysine <=> Acetyl-CoA + Enzyme N6-(dihydrolipoyl)lysine. Acetyl-CoA + Enzyme N6-(dihydrolipoyl)lysine <=> CoA + [Dihydrolipoyllysine-residue acetyltransferase] S-acetyldihydrolipoyllysine (R02569, EC 2.3.1.12). Catalysed by pyruvate dehydrogenase E2 component (dihydrolipoyllysine-residue acetyltransferase): Q8Z05_10530, sucB (Q8Z05_15835).
- Alternative to steps 1-3: Pyruvate => Acetyl-CoA. Pyruvate + CoA + NAD+ <=> Acetyl-CoA + CO2 + NADH + H+ (R00209, EC 1.2.1.104). Catalysed by pyruvate dehydrogenase E1 component subunit alpha: pdhA; pyruvate dehydrogenase E1 component subunit beta: Q8Z05_10535; pyruvate dehydrogenase E1 component: aceE; dihydrolipoyl dehydrogenase: lpdA (Q8Z05_15840); pyruvate dehydrogenase E2 component (dihydrolipoyllysine-residue acetyltransferase): Q8Z05_10530, sucB.
4) Enzyme N6-(dihydrolipoyl)lysine <=> Enzyme N6-(lipoyl)lysine. Enzyme N6-(dihydrolipoyl)lysine + NAD+ <=> Enzyme N6-(lipoyl)lysine + NADH + H+ (R07618, EC 1.8.1.4). Catalysed by dihydrolipoyl dehydrogenase: lpdA.

## Phosphate acetyltransferase-acetate kinase pathway, acetyl-CoA => acetate (module M00579, complete in this genome)
1) Acetyl-CoA <=> Acetyl phosphate. Acetyl-CoA + Orthophosphate <=> CoA + Acetyl phosphate (R00230, EC 2.3.1.8). Catalysed by phosphate acetyltransferase: pta (Q8Z05_03135).
2) Acetyl phosphate <=> Acetate. ATP + Acetate <=> ADP + Acetyl phosphate (R00315, EC 2.7.2.1). Catalysed by acetate kinase: Q8Z05_03125.

## Further reactions
- Phosphoenolpyruvate => Oxaloacetate. Orthophosphate + Oxaloacetate <=> H2O + Phosphoenolpyruvate + CO2 (R00345, EC 4.1.1.31). Catalysed by phosphoenolpyruvate carboxylase: ppc (Q8Z05_11055).
- Pyruvate <=> Phosphoenolpyruvate. ATP + Pyruvate + H2O <=> AMP + Phosphoenolpyruvate + Orthophosphate (R00199, EC 2.7.9.2). Catalysed by pyruvate, water dikinase: ppsA (Q8Z05_05980), ppsA (Q8Z05_09770), Q8Z05_17785, Q8Z05_17790.
- Phosphoenolpyruvate => Pyruvate. ATP + Pyruvate <=> ADP + Phosphoenolpyruvate (R00200, EC 2.7.1.40). Catalysed by pyruvate kinase: pyk (Q8Z05_16270).
- Acetyl phosphate => Acetate. Acetyl phosphate + H2O <=> Acetate + Orthophosphate (R00317, EC 3.6.1.7). Catalysed by acylphosphatase: Q8Z05_12625.
- Acetate <=> Acetyl adenylate. ATP + Acetate <=> Diphosphate + Acetyl adenylate (R00316, EC 6.2.1.1). Catalysed by acetyl-CoA synthetase: acs (Q8Z05_03850), Q8Z05_10270, acsA (Q8Z05_10545), acs (Q8Z05_10660).
- Acetyl adenylate <=> Acetyl-CoA. Acetyl adenylate + CoA <=> AMP + Acetyl-CoA (R00236, EC 6.2.1.1). Catalysed by acetyl-CoA synthetase: acs, Q8Z05_10270, acsA.
- Acetyl-CoA => Acetoacetyl-CoA. 2 Acetyl-CoA <=> CoA + Acetoacetyl-CoA (R00238, EC 2.3.1.9). Catalysed by acetyl-CoA C-acetyltransferase: Q8Z05_01805, Q8Z05_10415, Q8Z05_13650, Q8Z05_18510, Q8Z05_18670.
- Acetyl-CoA => (S)-Malate. (S)-Malate + CoA <=> Acetyl-CoA + H2O + Glyoxylate (R00472, EC 2.3.3.9). Catalysed by malate synthase: aceB (Q8Z05_04135), aceB (Q8Z05_10925).
- (S)-Malate <=> Pyruvate. (S)-Malate + NAD+ <=> Pyruvate + CO2 + NADH + H+ (R00214, EC 1.1.1.38). Catalysed by malate dehydrogenase (oxaloacetate-decarboxylating): Q8Z05_04130, Q8Z05_07110.
- Pyruvate => Oxaloacetate. ATP + Pyruvate + HCO3- <=> ADP + Orthophosphate + Oxaloacetate (R00344, EC 6.4.1.1). Catalysed by pyruvate carboxylase: Q8Z05_15515.
- Pyruvate => Acetate. Pyruvate + Ubiquinone + H2O <=> Acetate + Ubiquinol + CO2 (R03145, EC 1.2.5.1). Catalysed by pyruvate dehydrogenase (quinone): Q8Z05_10960.
- Acetyl-CoA => Malonyl-CoA. ATP + Acetyl-CoA + HCO3- <=> ADP + Orthophosphate + Malonyl-CoA (R00742, EC 6.4.1.2). Catalysed by acetyl-CoA/propionyl-CoA/long-chain acyl-CoA carboxylase, biotin carboxylase, biotin carboxyl carrier protein: Q8Z05_14200, Q8Z05_08540.
- Acetyl-CoA => alpha-Isopropylmalate. alpha-Isopropylmalate + CoA <=> Acetyl-CoA + 3-Methyl-2-oxobutanoic acid + H2O (R01213, EC 2.3.3.13). Catalysed by 2-isopropylmalate synthase: leuA (Q8Z05_19220).
- (R)-Lactate => Pyruvate. (R)-Lactate + Acceptor <=> Pyruvate + Reduced acceptor (R00297, EC 1.1.99.6). Catalysed by D-lactate dehydrogenase: Q8Z05_07760.
- Phosphoenolpyruvate => Pyruvate. Nucleoside triphosphate + Pyruvate <=> NDP + Phosphoenolpyruvate (R02320, EC 2.7.1.40). Catalysed by pyruvate kinase: pyk.
- Oxaloacetate <=> Phosphoenolpyruvate. GTP + Oxaloacetate <=> GDP + Phosphoenolpyruvate + CO2 (R00431, EC 4.1.1.32). Catalysed by phosphoenolpyruvate carboxykinase (GTP): Q8Z05_11310.
- Oxaloacetate <=> Phosphoenolpyruvate. ITP + Oxaloacetate <=> IDP + Phosphoenolpyruvate + CO2 (R00726, EC 4.1.1.32). Catalysed by phosphoenolpyruvate carboxykinase (GTP): Q8Z05_11310.
- (S)-Malate <=> Fumarate. (S)-Malate <=> Fumarate + H2O (R01082, EC 4.2.1.2). Catalysed by fumarate hydratase, class II: Q8Z05_13760.
- (S)-Malate <=> Oxaloacetate. (S)-Malate + FAD <=> Oxaloacetate + FADH2 (R01257, EC 1.1.5.4). Catalysed by malate dehydrogenase (quinone): Q8Z05_20905.
- (S)-Lactate => Pyruvate. (S)-Lactate + 2 Ferricytochrome c <=> Pyruvate + 2 Ferrocytochrome c + 2 H+ (R00196, EC 1.1.2.3). Catalysed by L-lactate dehydrogenase (cytochrome): Q8Z05_03680.
- (S)-Lactate <=> Pyruvate. (S)-Lactate + NAD+ <=> Pyruvate + NADH + H+ (R00703, EC 1.1.1.27). Catalysed by L-lactate dehydrogenase: Q8Z05_07025.
- Ethanol <=> Acetaldehyde. Ethanol + NADP+ <=> Acetaldehyde + NADPH + H+ (R00746, EC 1.1.1.2). Catalysed by alcohol dehydrogenase (NADP+): Q8Z05_09355, Q8Z05_21400.
- Acetaldehyde <=> Acetate. Acetaldehyde + NAD+ + H2O <=> Acetate + NADH + H+ (R00710, EC 1.2.1.3). Catalysed by aldehyde dehydrogenase (NAD+): Q8Z05_04880, Q8Z05_19955, Q8Z05_17815.
- Acetaldehyde <=> Acetate. Acetaldehyde + NADP+ + H2O <=> Acetate + NADPH + H+ (R00711, EC 1.2.1.-). Catalysed by aldehyde dehydrogenase: Q8Z05_02340.
- Ethanol <=> Acetaldehyde. Ethanol + NAD+ <=> Acetaldehyde + NADH + H+ (R00754, EC 1.1.1.1). Catalysed by alcohol dehydrogenase, propanol-preferring: adhP (Q8Z05_02335), Q8Z05_09790.
- (R)-S-Lactoylglutathione => (R)-Lactate. (R)-S-Lactoylglutathione + H2O <=> Glutathione + (R)-Lactate (R01736, EC 3.1.2.6). Catalysed by hydroxyacylglutathione hydrolase: Q8Z05_08595, Q8Z05_06230.

## Modules complete in this genome
- Phosphate acetyltransferase-acetate kinase pathway, acetyl-CoA => acetate (M00579)
- Pyruvate oxidation, pyruvate => acetyl-CoA (M00307)
